UDP-N-acetyl-alpha-D-glucosamine biosynthesis in Neisseria weaveri

Class: Nucleotide-sugar biosynthesis. Proteins placed by automatic annotation (unreviewed entries).

Sub-pathway: UDP-N-acetyl-alpha-D-glucosamine from N-acetyl-alpha-D-glucosamine 1-phosphate
Step 1 of 1: UDP-N-acetylglucosamine diphosphorylase (EC 2.7.7.23); glucosamine-1-phosphate N-acetyltransferase (EC 2.3.1.157). Genes: glmU (NCTC12742_01150, A0A448VNF4)
  N-acetyl-alpha-D-glucosamine 1-phosphate + UTP + H(+) = UDP-N-acetyl-alpha-D-glucosamine + diphosphate [RHEA:13509]
  alpha-D-glucosamine 1-phosphate + acetyl-CoA = N-acetyl-alpha-D-glucosamine 1-phosphate + CoA + H(+) [RHEA:13725]
